Protoheme biosynthesis in Pseudoalteromonas tunicata D2

Class: Porphyrin-containing compound metabolism. Proteins placed by automatic annotation (unreviewed entries).

Sub-pathway: protoheme from protoporphyrin-IX
Step 1 of 1: protoporphyrin ferrochelatase (EC 4.98.1.1); coproporphyrin ferrochelatase (EC 4.99.1.9). Genes: hemH (PTD2_18775, A4CC08)
  heme b + 2 H(+) = protoporphyrin IX + Fe(2+) [RHEA:22584]
  Fe-coproporphyrin III + 2 H(+) = coproporphyrin III + Fe(2+) [RHEA:49572]
